Ribosome 50S subunit in Chloroherpeton thalassium ATCC 35110

Genome GCF_000020525.1 (Chlorobiota); 33 of 33 orthologous groups present.

- RplA, Ribosomal protein L1 (COG0081): CTHA_RS06145 (WP_012499723.1, 228 aa)
- RplB, Ribosomal protein L2 (COG0090): CTHA_RS05690 (WP_012499639.1, 280 aa)
- RplC, Ribosomal protein L3 (COG0087): CTHA_RS05675 (WP_012499636.1, 208 aa)
- RplD, Ribosomal protein L4 (COG0088): CTHA_RS05680 (WP_012499637.1, 210 aa)
- RplE, Ribosomal protein L5 (COG0094): CTHA_RS05740 (WP_012499648.1, 200 aa)
- RplF, Ribosomal protein L6P/L9E (COG0097): CTHA_RS05755 (WP_012499651.1, 179 aa)
- RplI, Ribosomal protein L9 (COG0359): CTHA_RS03350 (WP_012499205.1, 151 aa)
- RplJ, Ribosomal protein L10 (COG0244): CTHA_RS06150 (WP_012499724.1, 173 aa)
- RplK, Ribosomal protein L11 (COG0080): CTHA_RS06140 (WP_012499722.1, 141 aa)
- RplL, Ribosomal protein L7/L12 (COG0222): CTHA_RS06155 (WP_012499725.1, 127 aa)
- RplM, Ribosomal protein L13 (COG0102): CTHA_RS02720 (WP_012499086.1, 150 aa)
- RplN, Ribosomal protein L14 (COG0093): CTHA_RS05725 (WP_012499646.1, 122 aa)
- RplO, Ribosomal protein L15 (COG0200): CTHA_RS05770 (WP_012499655.1, 186 aa)
- RplP, Ribosomal protein L16/L10AE (COG0197): CTHA_RS05710 (WP_012499643.1, 144 aa)
- RplQ, Ribosomal protein L17 (COG0203): CTHA_RS05810 (WP_012499663.1, 169 aa)
- RplR, Ribosomal protein L18 (COG0256): CTHA_RS05760 (WP_012499652.1, 120 aa)
- RplS, Ribosomal protein L19 (COG0335): CTHA_RS12810 (WP_012500992.1, 121 aa)
- RplT, Ribosomal protein L20 (COG0292): CTHA_RS10450 (WP_012500534.1, 115 aa)
- RplU, Ribosomal protein L21 (COG0261): CTHA_RS00490 (WP_012498651.1, 98 aa)
- RplV, Ribosomal protein L22 (COG0091): CTHA_RS05700 (WP_012499641.1, 120 aa)
- RplW, Ribosomal protein L23 (COG0089): CTHA_RS05685 (WP_012499638.1, 105 aa)
- RplX, Ribosomal protein L24 (COG0198): CTHA_RS05735 (WP_012499647.1, 81 aa)
- RplY, Ribosomal protein L25 (general stress protein Ctc) (COG1825): CTHA_RS11895 (WP_012500819.1, 199 aa)
- RpmA, Ribosomal protein L27 (COG0211): CTHA_RS00495 (WP_012498652.1, 84 aa)
- RpmB, Ribosomal protein L28 (COG0227): CTHA_RS06915 (WP_012499869.1, 74 aa)
- RpmC, Ribosomal protein L29 (COG0255): CTHA_RS05715 (WP_012499644.1, 64 aa)
- RpmD, Ribosomal protein L30/L7E (COG1841): CTHA_RS14965 (WP_012499654.1, 66 aa)
- RpmE, Ribosomal protein L31 (COG0254): CTHA_RS08070 (WP_012500086.1, 86 aa)
- RpmF, Ribosomal protein L32 (COG0333): CTHA_RS14995 (WP_012500385.1, 63 aa)
- RpmG, Ribosomal protein L33 (COG0267): CTHA_RS11000 (WP_012500637.1, 60 aa)
- RpmH, Ribosomal protein L34 (COG0230): CTHA_RS15050 (WP_012501264.1, 52 aa)
- RpmI, Ribosomal protein L35 (COG0291): CTHA_RS10445 (WP_012500533.1, 64 aa)
- RpmJ, Ribosomal protein L36 (COG0257): CTHA_RS05785 (WP_012499658.1, 38 aa)
